Pathway: Glyoxylate and dicarboxylate metabolism - Huiozyma naganishii
KEGG pathway kng00630
Organism: Huiozyma naganishii (Eukaryotes > Fungi > Ascomycetes > Saccharomycetes)
Projected from a reference pathway through KEGG orthologs, so not all of it need apply to this organism.
Class: Metabolism > Carbohydrate metabolism

Glyoxylate cycle (module M00012, complete in this genome):
1) Acetyl-CoA + Oxaloacetate <=> Citrate. Citrate + CoA <=> Acetyl-CoA + H2O + Oxaloacetate (R00351, EC 2.3.3.1). Catalysed by citrate synthase: KNAG0D02450 (KNAG_0D02450), KNAG0I01100 (KNAG_0I01100).
2) Citrate <=> cis-Aconitate. Citrate <=> cis-Aconitate + H2O (R01325, EC 4.2.1.3). Catalysed by aconitate hydratase: KNAG0J02740 (KNAG_0J02740).
3) cis-Aconitate <=> Isocitrate. Isocitrate <=> cis-Aconitate + H2O (R01900, EC 4.2.1.3). Catalysed by aconitate hydratase: KNAG0J02740.
4) Isocitrate => Glyoxylate. Isocitrate <=> Succinate + Glyoxylate (R00479, EC 4.1.3.1). Catalysed by isocitrate/methylisocitrate lyase: KNAG0D02360 (KNAG_0D02360), KNAG0L01540 (KNAG_0L01540).
5) Acetyl-CoA + Glyoxylate <=> (S)-Malate. (S)-Malate + CoA <=> Acetyl-CoA + H2O + Glyoxylate (R00472, EC 2.3.3.9). Catalysed by malate synthase: KNAG0D03110 (KNAG_0D03110), KNAG0I02100 (KNAG_0I02100).
6) (S)-Malate <=> Oxaloacetate. (S)-Malate + NAD+ <=> Oxaloacetate + NADH + H+ (R00342, EC 1.1.1.37). Catalysed by malate dehydrogenase: KNAG0A01340 (KNAG_0A01340), KNAG0A05930 (KNAG_0A05930), KNAG0H00310 (KNAG_0H00310).

Photorespiration (module M00532, partly present):
1) D-Ribulose 1,5-bisphosphate => 2-Phosphoglycolate + 3-Phospho-D-glycerate. Reaction R03140. No gene is listed for this step.
2) 2-Phosphoglycolate => Glycolate. Reaction R01334. No gene is listed for this step.
3) Glycolate + Oxygen <=> Glyoxylate + Hydrogen peroxide. Reaction R00475. No gene is listed for this step.
4) Hydrogen peroxide => Oxygen. 2 Hydrogen peroxide <=> Oxygen + 2 H2O (R00009, EC 1.11.1.6). Catalysed by catalase: KNAG0A04000 (KNAG_0A04000).
5) From the product of step 3: Glyoxylate + L-Glutamate => 2-Oxoglutarate + Glycine. Glycine + 2-Oxoglutarate <=> Glyoxylate + L-Glutamate (R00372, EC 2.6.1.44). Catalysed by alanine-glyoxylate transaminase / serine-glyoxylate transaminase / serine-pyruvate transaminase: KNAG0E03240 (KNAG_0E03240).
Alternative to step 5: Glyoxylate => Glycine. L-Alanine + Glyoxylate <=> Pyruvate + Glycine (R00369, EC 2.6.1.44). Catalysed by alanine-glyoxylate transaminase / serine-glyoxylate transaminase / serine-pyruvate transaminase: KNAG0E03240.
6) Glycine => L-Serine. 5,10-Methylenetetrahydrofolate + Glycine + H2O <=> Tetrahydrofolate + L-Serine (R00945, EC 2.1.2.1). Catalysed by glycine hydroxymethyltransferase: KNAG0C01850 (KNAG_0C01850), KNAG0E03250 (KNAG_0E03250).
7) L-Serine + Glyoxylate <=> Hydroxypyruvate + Glycine (R00588, EC 2.6.1.45). Catalysed by alanine-glyoxylate transaminase / serine-glyoxylate transaminase / serine-pyruvate transaminase: KNAG0E03240.
8) Hydroxypyruvate => D-Glycerate. D-Glycerate + NAD+ <=> Hydroxypyruvate + NADH + H+ (R01388, EC 1.1.1.26). Catalysed by glyoxylate reductase: KNAG0F00440 (KNAG_0F00440).
9) D-Glycerate => 3-Phospho-D-glycerate. ATP + D-Glycerate <=> ADP + 3-Phospho-D-glycerate (R01514, EC 2.7.1.31). Catalysed by D-glycerate 3-kinase: KNAG0G00760 (KNAG_0G00760).
10) From the product of step 7: Glycine => Ammonia. Glycine + Tetrahydrofolate + NAD+ <=> 5,10-Methylenetetrahydrofolate + Ammonia + CO2 + NADH + H+ (R01221, EC 1.4.1.27). Catalysed by glycine cleavage system P protein (glycine dehydrogenase): KNAG0F01650 (KNAG_0F01650); dihydrolipoyl dehydrogenase: KNAG0L00360 (KNAG_0L00360); glycine cleavage system T protein (aminomethyltransferase): KNAG0H01390 (KNAG_0H01390); glycine cleavage system H protein: KNAG0D05050 (KNAG_0D05050).

Further reactions:
Acetyl-CoA => Acetoacetyl-CoA. 2 Acetyl-CoA <=> CoA + Acetoacetyl-CoA (R00238, EC 2.3.1.9). Catalysed by acetyl-CoA C-acetyltransferase: KNAG0A02340 (KNAG_0A02340).
Oxalate => Oxalyl-CoA. ATP + Oxalate + CoA <=> AMP + Diphosphate + Oxalyl-CoA (R01558, EC 6.2.1.8). Catalysed by oxalate---CoA ligase: KNAG0M00780 (KNAG_0M00780).
Glycolate <=> Glyoxylate. Glycolate + NAD+ <=> Glyoxylate + NADH + H+ (R00717, EC 1.1.1.26). Catalysed by glyoxylate reductase: KNAG0F00440.
L-Glutamate => L-Glutamine. ATP + L-Glutamate + Ammonia <=> ADP + Orthophosphate + L-Glutamine (R00253, EC 6.3.1.2). Catalysed by glutamine synthetase: KNAG0B02100 (KNAG_0B02100).
Acetate => Acetyl-CoA. ATP + Acetate + CoA <=> AMP + Diphosphate + Acetyl-CoA (R00235, EC 6.2.1.1). Catalysed by acetyl-CoA synthetase: KNAG0A04920 (KNAG_0A04920), KNAG0E04170 (KNAG_0E04170).

Modules complete in this genome:
Glyoxylate cycle (M00012)
Glycine cleavage system (M00621)
